Valine, leucine and isoleucine degradation in Nocardiopsis gilva YIM 90087
Subsystem of EMBL GEMs Nocardiopsis gilva YIM 90087, a genome-scale metabolic model of Nocardiopsis gilva YIM 90087. It holds 4 reactions and 2 genes.
The model file names no subsystems; reactions are grouped by the subsystem or pathway that their identifiers have in BiGG, VMH, KEGG or MetaCyc, so a group may be only a fragment of its pathway.

- H2O + 2-Methylprop-2-enoyl-CoA -> (S)-3-Hydroxyisobutyryl-CoA in the cytosol. 3-hydroxyacyl-CoA dehydratase (3-hydroxyisobutyryl-CoA) (mitochondria) (EC 4.2.1.17), no gene assigned.
- H2O + Trans-2-Methylbut-2-enoyl-CoA <-> (S)-3-Hydroxy-2-methylbutyryl-CoA in the cytosol. 2 Methylprop 2 enoyl CoA  2 Methylbut 2 enoyl CoA (EC 4.2.1.17), encoded by WP_017621008.1.
- NAD+ + (S)-3-Hydroxy-2-methylbutyryl-CoA <-> H+ + NADH + 2-Methyl-3-acetoacetyl-CoA in the cytosol. 3 hydroxyacyl CoA dehydrogenase  2 Methylacetoacetyl CoA (EC 1.1.1.35), no gene assigned.
- CoA + 2-Methyl-3-acetoacetyl-CoA -> Acetyl-CoA + Propanoyl-CoA in the cytosol. 2-Methylacetyl-CoA thiolase (EC 2.3.1.9), encoded by WP_017620981.1.